Monobactam biosynthesis - Methanoculleus marisnigri
KEGG pathway mem00261
Organism: Methanoculleus marisnigri (Prokaryotes > Archaea > Methanobacteriota > Methanoculleus)
Projected from a reference pathway through KEGG orthologs, so not all of it need apply to this organism.
Class: Metabolism > Biosynthesis of other secondary metabolites

Monobactams are beta-lactam antibiotics containing a monocyclic beta-lactam nucleus, which is structurally different from penicillin and cephalosporin core structures with another fused ring. This diagram shows biosynthesis of nocardicin A, a naturally occurring monobactam, via the pentapeptide formed by condensation of L-4-hydroxyphenylglycine (L-pHPG), L-arginine and L-serine. Other naturally occurring monobactams are also shown but the biosynthetic pathway is not yet fully characterized. Sulfazecin and other 3-aminomonobactamic acid derivatives are derived from serine or threonine, and tabtoxinine-beta-lactam is a phytotoxin. Aztreonam, a synthetic monobactam originally isolated as SQ 26,180 from Chromobacterium violaceum, is the first clinically used monobactam.

## Reactions
- L-Aspartate => 4-Phospho-L-aspartate. ATP + L-Aspartate <=> ADP + 4-Phospho-L-aspartate (R00480, EC 2.7.2.4). Catalysed by aspartate kinase: Memar_0222.
- Pyruvate + L-Aspartate 4-semialdehyde => (2S,4S)-4-Hydroxy-2,3,4,5-tetrahydrodipicolinate. L-Aspartate 4-semialdehyde + Pyruvate <=> (2S,4S)-4-Hydroxy-2,3,4,5-tetrahydrodipicolinate + H2O (R10147, EC 4.3.3.7). Catalysed by 4-hydroxy-tetrahydrodipicolinate synthase: Memar_1458.
- (2S,4S)-4-Hydroxy-2,3,4,5-tetrahydrodipicolinate => 2,3,4,5-Tetrahydrodipicolinate. 2,3,4,5-Tetrahydrodipicolinate + NAD+ + H2O <=> (2S,4S)-4-Hydroxy-2,3,4,5-tetrahydrodipicolinate + NADH + H+ (R04198, EC 1.17.1.8). Catalysed by 4-hydroxy-tetrahydrodipicolinate reductase: Memar_1457.
- (2S,4S)-4-Hydroxy-2,3,4,5-tetrahydrodipicolinate => 2,3,4,5-Tetrahydrodipicolinate. 2,3,4,5-Tetrahydrodipicolinate + NADP+ + H2O <=> (2S,4S)-4-Hydroxy-2,3,4,5-tetrahydrodipicolinate + NADPH + H+ (R04199, EC 1.17.1.8). Catalysed by 4-hydroxy-tetrahydrodipicolinate reductase: Memar_1457.

## Other genes on the map
- Memar_1455: aspartate semialdehyde dehydrogenase [K00133; EC 1.2.1.11]

## Compounds on the reference map, across all species
S-Adenosyl-L-methionine; Pyruvate; L-Aspartate; Sulfate; L-Arginine; L-Serine; L-Tyrosine; L-Threonine; Adenylyl sulfate; L-Aspartate 4-semialdehyde; Isonocardicin A; 3-(4-Hydroxyphenyl)pyruvate; Nocardicin E; Nocardicin A; 4-Phospho-L-aspartate; (S)-4-Hydroxymandelate; 4-Hydroxyphenylglyoxylate; 2,3,4,5-Tetrahydrodipicolinate; N-Acetyl-L-2-amino-6-oxopimelate; L-4-Hydroxyphenylglycine; SQ 26180; Nocardicin C; Isonocardicin C; Nocardicin G; (2S,4S)-4-Hydroxy-2,3,4,5-tetrahydrodipicolinate; C20911; C20912; C20913; C20914; C20915; C20916; Tabtoxin; Tabtoxinine-beta-lactam; Isotabtoxin; Tabtoxinine-delta-lactam; N1-Acetyl-tabtoxinine-beta-lactam; Sulfazecin; MM 42842; 3alpha-Hydroxy-3-aminoacylmonobactamic acid

## Related pathways
- Alanine, aspartate and glutamate metabolism; Glycine, serine and threonine metabolism; Lysine biosynthesis; Phenylalanine, tyrosine and tryptophan biosynthesis
